Cell cycle organisation > mitosis and meiosis > metaphase to anaphase transition > Anaphase-Promoting Complex/Cyclosome (APC/C)-dependent ubiquitination > APC/C E3 ubiquitin protein ligase complex > arc lamp subcomplex > component APC6
Brassica rapa, MapMan bin assignment (PLAZA 5.0)

Identifier: 13.3.3.1.1.2.2
Parent bin: Cell cycle organisation > mitosis and meiosis > metaphase to anaphase transition > Anaphase-Promoting Complex/Cyclosome (APC/C)-dependent ubiquitination > APC/C E3 ubiquitin protein ligase complex > arc lamp subcomplex

Genes assigned to this bin (1):
- BraA07t31905Z
